# Bifidobacterium sp. SKU

Carbohydrate-active enzymes of this genome, by CAZy family (locus or protein name [GenBank protein]).
Taxonomy ID: 2922859
Lineage: cellular organisms; Bacteria; Bacillati; Actinomycetota; Actinomycetes; Bifidobacteriales; Bifidobacteriaceae; Bifidobacterium; unclassified Bifidobacterium
Glycoside Hydrolases (GH) in 45 proteins; GlycosylTransferases (GT) in 18 proteins; Carbohydrate Esterases (CE) in 2 proteins; Carbohydrate-Binding Modules (CBM) in 15 proteins

GH1 (1): MMB49_08745 [UZF02776.1]
GH2 (2): MMB49_07480 [UZF02557.1]; MMB49_01025 [UZF03068.1]
GH2+CBM32+CBM32 (1): MMB49_02600 (fragment) [UZF03342.1]
GH3 (1): MMB49_03685 [UZF03524.1]
GH13 (3): MMB49_07150 [UZF02501.1]; MMB49_08460 [UZF02725.1]; MMB49_05520 [UZF03760.1]
GH16 (1): MMB49_02265 (fragment) [UZF03280.1]
GH20 (1): MMB49_00120 [UZF02911.1]
GH20+CBM32 (1): MMB49_07365 [UZF02537.1]
GH23 (1): MMB49_06295 [UZF02360.1]
GH25 (1): MMB49_00425 (fragment) [UZF02960.1]
GH25+CBM13+CBM13+CBM13 (1): MMB49_00240 [UZF02930.1]
GH25+CBM50+CBM50+CBM50 (1): MMB49_00430 (fragment) [UZF02961.1]
GH29 (1): MMB49_07000 [UZF02475.1]
GH30 (1): MMB49_01145 (fragment) [UZF03089.1]
GH33 (2): MMB49_09150 [UZF02845.1]; MMB49_09145 [UZF02844.1]
GH36 (1): MMB49_09275 [UZF02863.1]
GH42 (2): MMB49_06980 [UZF02473.1]; MMB49_01105 [UZF03082.1]
GH43 (2): MMB49_02085 [UZF03245.1]; MMB49_00055 [UZF02900.1]
GH51 (1): MMB49_00105 [UZF02910.1]
GH77 (1): MMB49_08010 (MalQ) [UZF02650.1]
GH84 (1): MMB49_08330 [UZF02703.1]
GH84+CBM32+CBM32 (1): MMB49_07735 [UZF02600.1]
GH95 (1): MMB49_01175 [UZF03094.1]
GH101+CBM32 (1): MMB49_01530 [UZF03155.1]
GH110+CBM51 (1): MMB49_06675 [UZF02424.1]
GH112 (2): MMB49_01380 (GnpA) [UZF03128.1]; MMB49_05195 (GnpA) [UZF02162.1]
GH123 (1): MMB49_08150 [UZF02671.1]
GH129 (1): MMB49_08660 [UZF03802.1]
GH136 (2): MMB49_02490 [UZF03321.1]; MMB49_01575 [UZF03164.1]
GH184 (1): MMB49_05455 [UZF02211.1]
GHnc (1): MMB49_02145 [UZF03256.1]
GT2 (9): MMB49_07425 [UZF02549.1]; MMB49_00630 (fragment) [UZF02993.1]; MMB49_05805 [UZF02269.1]; MMB49_08655 [UZF02761.1]; MMB49_09020 [UZF02823.1]; MMB49_00315 [UZF02939.1]; MMB49_07435 [UZF02551.1]; MMB49_00345 [UZF02945.1]; MMB49_00245 [UZF02931.1]
GT4 (2): MMB49_06670 [UZF02423.1]; MMB49_04485 (GlgA) [UZF03664.1]
GT28 (1): MMB49_02965 [UZF03398.1]
GT35 (1): MMB49_00475 [UZF02967.1]
GT51 (2): MMB49_02205 [UZF03268.1]; MMB49_08895 [UZF02800.1]
GT119 (2): MMB49_02960 [UZF03397.1]; MMB49_00545 [UZF02979.1]
GTnc (1): MMB49_03845 [UZF03554.1]
CE4 (1): MMB49_00955 [UZF03055.1]
CE9 (1): MMB49_03025 (NagA) [UZF03408.1]
CBM32 (1): MMB49_02260 (fragment) [UZF03279.1]
CBM32+CBM32+GH20+CBM32 (1): MMB49_07820 [UZF02613.1]
CBM32+GH20 (1): MMB49_04980 [UZF02126.1]
CBM32+GH89+CBM32+CBM32+CBM32 (1): MMB49_07675 [UZF02590.1]
CBM48+GH13 (3): MMB49_03975 (GlgX) [UZF03577.1]; MMB49_07995 (GlgX) [UZF02647.1]; MMB49_03885 (GlgB) [UZF03561.1]
CBM50 (1): MMB49_02900 [UZF03388.1]